DNA replication in Tsukamurella tyrosinosolvens

Class: Genetic information processing. Proteins placed by automatic annotation (unreviewed entries).

Member: ribonucleoside-diphosphate reductase (EC 1.17.4.1). Genes: SAMN04489793_4223 (A0A1H4YKQ0), SAMN04489793_4243 (A0A1H4YPF5)
  a 2'-deoxyribonucleoside 5'-diphosphate + [thioredoxin]-disulfide + H2O = a ribonucleoside 5'-diphosphate + [thioredoxin]-dithiol [RHEA:23252]
